L-arginine biosynthesis in Sulfobacillus thermosulfidooxidans DSM 9293

Class: Amino-acid biosynthesis. Proteins placed by automatic annotation (unreviewed entries).

Sub-pathway: N(2)-acetyl-L-ornithine from L-glutamate
Step 1 of 4: amino-acid N-acetyltransferase (EC 2.3.1.1); glutamate N-acetyltransferase (EC 2.3.1.35). Genes: argJ (SAMN00768000_0381, A0A1W1W8T9)
  L-glutamate + acetyl-CoA = N-acetyl-L-glutamate + CoA + H(+) [RHEA:24292]
  N(2)-acetyl-L-ornithine + L-glutamate = N-acetyl-L-glutamate + L-ornithine [RHEA:15349]
Step 3 of 4: N-acetyl-gamma-glutamyl-phosphate reductase (EC 1.2.1.38). Genes: argC (SAMN00768000_0382, A0A1W1W798)
  N-acetyl-L-glutamate 5-semialdehyde + phosphate + NADP(+) = N-acetyl-L-glutamyl 5-phosphate + NADPH + H(+) [RHEA:21588]

Sub-pathway: carbamoyl phosphate from bicarbonate
Step 1 of 1: carbamoyl-phosphate synthase (glutamine-hydrolyzing) (EC 6.3.5.5). Genes: carA (SAMN00768000_3477, A0A1W1WMT1)
  hydrogencarbonate + L-glutamine + 2 ATP + H2O = carbamoyl phosphate + L-glutamate + 2 ADP + phosphate + 2 H(+) [RHEA:18633]
  L-glutamine + H2O = L-glutamate + NH4(+) [RHEA:15889]
Step 1 of 1: carbamoyl-phosphate synthase (glutamine-hydrolyzing) (EC 6.3.5.5); carbamoyl-phosphate synthase (ammonia) (EC 6.3.4.16). Genes: carB (SAMN00768000_3476, A0A1W1WN23)
  hydrogencarbonate + L-glutamine + 2 ATP + H2O = carbamoyl phosphate + L-glutamate + 2 ADP + phosphate + 2 H(+) [RHEA:18633]
  hydrogencarbonate + NH4(+) + 2 ATP = carbamoyl phosphate + 2 ADP + phosphate + 2 H(+) [RHEA:18029]

Sub-pathway: L-arginine from L-ornithine and carbamoyl phosphate
Step 2 of 3: argininosuccinate synthase (EC 6.3.4.5). Genes: argG (SAMN00768000_0378, A0A1W1W7X6)
  L-citrulline + L-aspartate + ATP = 2-(N(omega)-L-arginino)succinate + AMP + diphosphate + H(+) [RHEA:10932]
Step 3 of 3: argininosuccinate lyase (EC 4.3.2.1). Genes: argH (SAMN00768000_0377, A0A1W1W7Q1)
  2-(N(omega)-L-arginino)succinate = fumarate + L-arginine [RHEA:24020]

Not placed at a step:
Other members. Genes: argR (SAMN00768000_2686, A0A1W1WIQ5)
